Molybdopterin biosynthesis in Natrinema salaciae

Class: Cofactor biosynthesis. Proteins placed by automatic annotation (unreviewed entries).

Member: GTP 3',8-cyclase (EC 4.1.99.22). Genes: moaA (SAMN04489841_0952, A0A1H9C5A1)
  GTP + AH2 + S-adenosyl-L-methionine = (8S)-3',8-cyclo-7,8-dihydroguanosine 5'-triphosphate + 5'-deoxyadenosine + L-methionine + A + H(+) [RHEA:49576]
Member: cyclic pyranopterin monophosphate synthase (EC 4.6.1.17). Genes: moaC (SAMN04489841_0266, A0A1H8ZWD3)
  (8S)-3',8-cyclo-7,8-dihydroguanosine 5'-triphosphate = cyclic pyranopterin phosphate + diphosphate [RHEA:49580]
Other members. Genes: SAMN04489841_3347 (A0A1H9MG25), SAMN04489841_3344 (A0A1H9MG89)
